Pathway: Valine, leucine and isoleucine degradation - Hyphococcus flavus
KEGG pathway hfl00280
Organism: Hyphococcus flavus (Prokaryotes > Bacteria > Alphaproteobacteria > Hyphococcus)
Projected from a reference pathway through KEGG orthologs, so not all of it need apply to this organism.
Class: Metabolism > Amino acid metabolism

Leucine degradation, leucine => acetoacetate + acetyl-CoA (module M00036, complete in this genome)
1) L-Leucine <=> 4-Methyl-2-oxopentanoate. L-Leucine + 2-Oxoglutarate <=> 4-Methyl-2-oxopentanoate + L-Glutamate (R01090, EC 2.6.1.42). Catalysed by branched-chain amino acid aminotransferase: PUV54_14305.
2) 4-Methyl-2-oxopentanoate + Enzyme N6-(lipoyl)lysine => [Dihydrolipoyllysine-residue (2-methylpropanoyl)transferase] S-(3-methylbutanoyl)dihydrolipoyllysine. 4-Methyl-2-oxopentanoate + Thiamin diphosphate <=> 3-Methyl-1-hydroxybutyl-ThPP + CO2 (R07601, EC 1.2.4.4). Catalysed by 2-oxoisovalerate dehydrogenase E1 component subunit alpha: PUV54_10595; 2-oxoisovalerate dehydrogenase E1 component subunit beta: PUV54_10600; 2-oxoisovalerate dehydrogenase E1 component: PUV54_09425, PUV54_15175. Then: 3-Methyl-1-hydroxybutyl-ThPP + Enzyme N6-(lipoyl)lysine <=> [Dihydrolipoyllysine-residue (2-methylpropanoyl)transferase] S-(3-methylbutanoyl)dihydrolipoyllysine + Thiamin diphosphate (R07602, EC 1.2.4.4). Catalysed by 2-oxoisovalerate dehydrogenase E1 component subunit alpha: PUV54_10595; 2-oxoisovalerate dehydrogenase E1 component subunit beta: PUV54_10600; 2-oxoisovalerate dehydrogenase E1 component: PUV54_09425, PUV54_15175.
3) [Dihydrolipoyllysine-residue (2-methylpropanoyl)transferase] S-(3-methylbutanoyl)dihydrolipoyllysine => 3-Methylbutanoyl-CoA + Enzyme N6-(dihydrolipoyl)lysine. 3-Methylbutanoyl-CoA + Enzyme N6-(dihydrolipoyl)lysine <=> CoA + [Dihydrolipoyllysine-residue (2-methylpropanoyl)transferase] S-(3-methylbutanoyl)dihydrolipoyllysine (R04097, EC 2.3.1.168). Catalysed by 2-oxoisovalerate dehydrogenase E2 component (dihydrolipoyl transacylase): PUV54_10605.
4) Enzyme N6-(dihydrolipoyl)lysine => Enzyme N6-(lipoyl)lysine. Enzyme N6-(dihydrolipoyl)lysine + NAD+ <=> Enzyme N6-(lipoyl)lysine + NADH + H+ (R07618, EC 1.8.1.4). Catalysed by dihydrolipoyl dehydrogenase: lpdA (PUV54_04400), lpdA (PUV54_10610), lpdA (PUV54_14255).
5) From the product of step 3: 3-Methylbutanoyl-CoA => 3-Methylcrotonyl-CoA. 3-Methylbutanoyl-CoA + FAD <=> 3-Methylcrotonyl-CoA + FADH2 (R04095, EC 1.3.8.4, 1.3.8.7). Catalysed by acyl-CoA dehydrogenase: PUV54_00685, PUV54_04890, PUV54_09095, PUV54_11960; isovaleryl-CoA dehydrogenase: PUV54_02370.
6) 3-Methylcrotonyl-CoA => 3-Methylglutaconyl-CoA. ATP + 3-Methylcrotonyl-CoA + HCO3- <=> ADP + Orthophosphate + 3-Methylglutaconyl-CoA (R04138, EC 6.4.1.4). Catalysed by 3-methylcrotonyl-CoA carboxylase alpha subunit: PUV54_10045; 3-methylcrotonyl-CoA carboxylase beta subunit: PUV54_10065.
7) 3-Methylglutaconyl-CoA <=> (S)-3-Hydroxy-3-methylglutaryl-CoA. (S)-3-Hydroxy-3-methylglutaryl-CoA <=> 3-Methylglutaconyl-CoA + H2O (R02085, EC 4.2.1.18). Catalysed by methylglutaconyl-CoA hydratase: PUV54_10060.
8) (S)-3-Hydroxy-3-methylglutaryl-CoA => Acetoacetate. (S)-3-Hydroxy-3-methylglutaryl-CoA <=> Acetyl-CoA + Acetoacetate (R01360, EC 4.1.3.4). Catalysed by hydroxymethylglutaryl-CoA lyase: PUV54_09090, PUV54_10040.

Further reactions
* L-Leucine <=> 4-Methyl-2-oxopentanoate. L-Leucine + H2O + NAD+ <=> 4-Methyl-2-oxopentanoate + Ammonia + NADH + H+ (R01088, EC 1.4.1.9). Catalysed by leucine dehydrogenase: PUV54_13270.
* 3-Methyl-2-oxobutanoic acid + Thiamin diphosphate => 2-Methyl-1-hydroxypropyl-ThPP. 3-Methyl-2-oxobutanoic acid + Thiamin diphosphate <=> 2-Methyl-1-hydroxypropyl-ThPP + CO2 (R07599, EC 1.2.4.4). Catalysed by 2-oxoisovalerate dehydrogenase E1 component subunit alpha: PUV54_10595; 2-oxoisovalerate dehydrogenase E1 component subunit beta: PUV54_10600; 2-oxoisovalerate dehydrogenase E1 component: PUV54_09425, PUV54_15175.
* 2-Methyl-1-hydroxypropyl-ThPP + Enzyme N6-(lipoyl)lysine <=> [Dihydrolipoyllysine-residue (2-methylpropanoyl)transferase] S-(2-methylpropanoyl)dihydrolipoyllysine + Thiamin diphosphate (R07600, EC 1.2.4.4). Catalysed by 2-oxoisovalerate dehydrogenase E1 component subunit alpha: PUV54_10595; 2-oxoisovalerate dehydrogenase E1 component subunit beta: PUV54_10600; 2-oxoisovalerate dehydrogenase E1 component: PUV54_09425, PUV54_15175.
* (S)-3-Methyl-2-oxopentanoic acid + Thiamin diphosphate => 2-Methyl-1-hydroxybutyl-ThPP. (S)-3-Methyl-2-oxopentanoic acid + Thiamin diphosphate <=> 2-Methyl-1-hydroxybutyl-ThPP + CO2 (R07603, EC 1.2.4.4). Catalysed by 2-oxoisovalerate dehydrogenase E1 component subunit alpha: PUV54_10595; 2-oxoisovalerate dehydrogenase E1 component subunit beta: PUV54_10600; 2-oxoisovalerate dehydrogenase E1 component: PUV54_09425, PUV54_15175.
* Enzyme N6-(lipoyl)lysine + 2-Methyl-1-hydroxybutyl-ThPP => [Dihydrolipoyllysine-residue (2-methylpropanoyl)transferase] S-(2-methylbutanoyl)dihydrolipoyllysine + Thiamin diphosphate. 2-Methyl-1-hydroxybutyl-ThPP + Enzyme N6-(lipoyl)lysine <=> [Dihydrolipoyllysine-residue (2-methylpropanoyl)transferase] S-(2-methylbutanoyl)dihydrolipoyllysine + Thiamin diphosphate (R07604, EC 1.2.4.4). Catalysed by 2-oxoisovalerate dehydrogenase E1 component subunit alpha: PUV54_10595; 2-oxoisovalerate dehydrogenase E1 component subunit beta: PUV54_10600; 2-oxoisovalerate dehydrogenase E1 component: PUV54_09425, PUV54_15175.
* [Dihydrolipoyllysine-residue (2-methylpropanoyl)transferase] S-(2-methylbutanoyl)dihydrolipoyllysine => (S)-2-Methylbutanoyl-CoA + Enzyme N6-(dihydrolipoyl)lysine. (S)-2-Methylbutanoyl-CoA + Enzyme N6-(dihydrolipoyl)lysine <=> CoA + [Dihydrolipoyllysine-residue (2-methylpropanoyl)transferase] S-(2-methylbutanoyl)dihydrolipoyllysine (R03174, EC 2.3.1.168). Catalysed by 2-oxoisovalerate dehydrogenase E2 component (dihydrolipoyl transacylase): PUV54_10605.
* (S)-2-Methylbutanoyl-CoA => 2-Methylbut-2-enoyl-CoA. (S)-2-Methylbutanoyl-CoA + Acceptor <=> 2-Methylbut-2-enoyl-CoA + Reduced acceptor (R03172, EC 1.3.8.7). Catalysed by acyl-CoA dehydrogenase: PUV54_00685, PUV54_04890, PUV54_09095, PUV54_11960.
* 2-Methylbut-2-enoyl-CoA => (2S,3S)-3-Hydroxy-2-methylbutanoyl-CoA. (2S,3S)-3-Hydroxy-2-methylbutanoyl-CoA <=> 2-Methylbut-2-enoyl-CoA + H2O (R04204, EC 4.2.1.17). Catalysed by enoyl-CoA hydratase: PUV54_12685; 3-hydroxyacyl-CoA dehydrogenase / enoyl-CoA hydratase / 3-hydroxybutyryl-CoA epimerase: PUV54_15395.
* (2S,3S)-3-Hydroxy-2-methylbutanoyl-CoA <=> 2-Methylacetoacetyl-CoA. (2S,3S)-3-Hydroxy-2-methylbutanoyl-CoA + NAD+ <=> 2-Methylacetoacetyl-CoA + NADH + H+ (R04203, EC 1.1.1.35). Catalysed by 3-hydroxyacyl-CoA dehydrogenase / enoyl-CoA hydratase / 3-hydroxybutyryl-CoA epimerase: PUV54_15395.
* Acetyl-CoA <=> Acetoacetyl-CoA. 2 Acetyl-CoA <=> CoA + Acetoacetyl-CoA (R00238, EC 2.3.1.9). Catalysed by acetyl-CoA C-acetyltransferase: PUV54_03845, PUV54_05085, PUV54_13275, PUV54_15400.
* [Dihydrolipoyllysine-residue (2-methylpropanoyl)transferase] S-(2-methylpropanoyl)dihydrolipoyllysine => 2-Methylpropanoyl-CoA + Enzyme N6-(dihydrolipoyl)lysine. 2-Methylpropanoyl-CoA + Enzyme N6-(dihydrolipoyl)lysine <=> CoA + [Dihydrolipoyllysine-residue (2-methylpropanoyl)transferase] S-(2-methylpropanoyl)dihydrolipoyllysine (R02662, EC 2.3.1.168). Catalysed by 2-oxoisovalerate dehydrogenase E2 component (dihydrolipoyl transacylase): PUV54_10605.
* 2-Methylpropanoyl-CoA => 2-Methylprop-2-enoyl-CoA. 2-Methylpropanoyl-CoA + Acceptor <=> 2-Methylprop-2-enoyl-CoA + Reduced acceptor (R02661, EC 1.3.8.7). Catalysed by acyl-CoA dehydrogenase: PUV54_00685, PUV54_04890, PUV54_09095, PUV54_11960.
* 2-Methylprop-2-enoyl-CoA => (S)-3-Hydroxyisobutyryl-CoA. 2-Methylprop-2-enoyl-CoA + H2O <=> (S)-3-Hydroxyisobutyryl-CoA (R04224, EC 4.2.1.17). Catalysed by enoyl-CoA hydratase: PUV54_12685; 3-hydroxyacyl-CoA dehydrogenase / enoyl-CoA hydratase / 3-hydroxybutyryl-CoA epimerase: PUV54_15395.
* (S)-3-Hydroxyisobutyrate <=> (S)-Methylmalonate semialdehyde. (S)-3-Hydroxyisobutyrate + NAD+ <=> (S)-Methylmalonate semialdehyde + NADH + H+ (R05066, EC 1.1.1.31). Catalysed by 3-hydroxyisobutyrate dehydrogenase: mmsB (PUV54_11680).
* (S)-Methylmalonate semialdehyde => Methylmalonate. (S)-Methylmalonate semialdehyde + NAD+ + H2O <=> Methylmalonate + NADH + H+ (R03869, EC 1.2.1.3). Catalysed by aldehyde dehydrogenase (NAD+): PUV54_09115, PUV54_09380.
* Methylmalonate => (R)-Methylmalonyl-CoA. Methylmalonate + CoA + ATP <=> (R)-Methylmalonyl-CoA + AMP + Diphosphate (R03383, EC 6.2.1.-). Catalysed by malonyl-CoA/methylmalonyl-CoA synthetase: PUV54_16330.
* 3-Methylcrotonyl-CoA <=> 3-Hydroxyisovaleryl-CoA. 3-Hydroxyisovaleryl-CoA <=> 3-Methylcrotonyl-CoA + H2O (R04137, EC 4.2.1.17). Catalysed by enoyl-CoA hydratase: PUV54_12685; 3-hydroxyacyl-CoA dehydrogenase / enoyl-CoA hydratase / 3-hydroxybutyryl-CoA epimerase: PUV54_15395.
* Acetoacetate <=> Acetoacetyl-CoA. Succinyl-CoA + Acetoacetate <=> Succinate + Acetoacetyl-CoA (R00410, EC 2.8.3.5). Catalysed by 3-oxoacid CoA-transferase subunit A: PUV54_02780; 3-oxoacid CoA-transferase subunit B: PUV54_02785.
* L-Valine <=> 3-Methyl-2-oxobutanoic acid. L-Valine + 2-Oxoglutarate <=> 3-Methyl-2-oxobutanoic acid + L-Glutamate (R01214, EC 2.6.1.42). Catalysed by branched-chain amino acid aminotransferase: PUV54_14305.
* L-Valine <=> 3-Methyl-2-oxobutanoic acid. L-Valine + H2O + NAD+ <=> 3-Methyl-2-oxobutanoic acid + Ammonia + NADH + H+ (R01434, EC 1.4.1.9). Catalysed by leucine dehydrogenase: PUV54_13270.
* 2-Methyl-3-oxopropanoate => Propanoyl-CoA. 2-Methyl-3-oxopropanoate + CoA + NAD+ <=> Propanoyl-CoA + CO2 + NADH + H+ (R00922, EC 1.2.1.27). Catalysed by malonate-semialdehyde dehydrogenase (acetylating) / methylmalonate-semialdehyde dehydrogenase: PUV54_11625.
* L-Isoleucine <=> (S)-3-Methyl-2-oxopentanoic acid. L-Isoleucine + 2-Oxoglutarate <=> (S)-3-Methyl-2-oxopentanoic acid + L-Glutamate (R02199, EC 2.6.1.42). Catalysed by branched-chain amino acid aminotransferase: PUV54_14305.
* L-3-Aminoisobutanoate <=> (S)-Methylmalonate semialdehyde. L-Alanine + (S)-Methylmalonate semialdehyde <=> Pyruvate + L-3-Aminoisobutanoate (R04187, EC 2.6.1.18). Catalysed by beta-alanine--pyruvate transaminase: PUV54_08900.
* L-3-Aminoisobutanoate <=> (S)-Methylmalonate semialdehyde. L-3-Aminoisobutanoate + 2-Oxoglutarate <=> (S)-Methylmalonate semialdehyde + L-Glutamate (R04188, EC 2.6.1.22). Catalysed by 4-aminobutyrate aminotransferase / (S)-3-amino-2-methylpropionate transaminase / 5-aminovalerate transaminase: gabT (PUV54_14630).

Modules complete in this genome
* Leucine degradation, leucine => acetoacetate + acetyl-CoA (M00036)
